Organism: Mesorhizobium sangaii. Proteins placed by automatic annotation (unreviewed entries).

Sub-pathway: 2-hydroxy-3-oxobutyl phosphate from D-ribulose 5-phosphate
Step 1 of 1: 3,4-dihydroxy-2-butanone-4-phosphate synthase (EC 4.1.99.12). Genes: ribB (HNQ71_000974, A0A841PBS4)
  D-ribulose 5-phosphate = (2S)-2-hydroxy-3-oxobutyl phosphate + formate + H(+) [RHEA:18457]

Sub-pathway: 5-amino-6-(D-ribitylamino)uracil from GTP
Step 2 of 4: diaminohydroxyphosphoribosylaminopyrimidine deaminase (EC 3.5.4.26); 5-amino-6-(5-phosphoribosylamino)uracil reductase (EC 1.1.1.193). Genes: HNQ71_000337 (A0A841P3C5)
  2,5-diamino-6-hydroxy-4-(5-phosphoribosylamino)-pyrimidine + H2O + H(+) = 5-amino-6-(5-phospho-D-ribosylamino)uracil + NH4(+) [RHEA:21868]
  5-amino-6-(5-phospho-D-ribitylamino)uracil + NADP(+) = 5-amino-6-(5-phospho-D-ribosylamino)uracil + NADPH + H(+) [RHEA:17845]

Sub-pathway: riboflavin from 2-hydroxy-3-oxobutyl phosphate and 5-amino-6-(D-ribitylamino)uracil
Step 1 of 2: 6,7-dimethyl-8-ribityllumazine synthase (EC 2.5.1.78). Genes: ribH (HNQ71_001118, A0A841NZH7), ribH (HNQ71_000335, A0A841P2A2)
  (2S)-2-hydroxy-3-oxobutyl phosphate + 5-amino-6-(D-ribitylamino)uracil = 6,7-dimethyl-8-(1-D-ribityl)lumazine + phosphate + 2 H2O + H(+) [RHEA:26152]

Pathway: riboflavin biosynthesis (cofactor biosynthesis) in Mesorhizobium sangaii.
